UDP-alpha-D-glucuronate biosynthesis in Clostridium muellerianum

Class: Nucleotide-sugar biosynthesis. Proteins placed by automatic annotation (unreviewed entries).

Sub-pathway: UDP-alpha-D-glucuronate from UDP-alpha-D-glucose
Step 1 of 1: UDP-glucose 6-dehydrogenase (EC 1.1.1.22). Genes: HBE96_13610 (A0A7Y0HQ32)
  UDP-alpha-D-glucose + 2 NAD(+) + H2O = UDP-alpha-D-glucuronate + 2 NADH + 3 H(+) [RHEA:23596]
